Organism: Murinocardiopsis flavida. Proteins placed by automatic annotation (unreviewed entries).

Member: anhydro-N-acetylmuramic acid kinase (EC 2.7.1.170). Genes: anmK (CLV63_105174, A0A2P8DMQ7)
  1,6-anhydro-N-acetyl-beta-muramate + ATP + H2O = N-acetyl-D-muramate 6-phosphate + ADP + H(+) [RHEA:24952]

Pathway: peptidoglycan recycling (cell wall biogenesis) in Murinocardiopsis flavida.
